Dimethylallyl diphosphate biosynthesis in Kocuria varians

Class: Isoprenoid biosynthesis. Proteins placed by automatic annotation (unreviewed entries).

Sub-pathway: dimethylallyl diphosphate from (2E)-4-hydroxy-3-methylbutenyl diphosphate
Step 1 of 1: 4-hydroxy-3-methylbut-2-enyl diphosphate reductase (EC 1.17.7.4). Genes: ispH (KVA01_00120, A0A4Y4D3L9)
  isopentenyl diphosphate + 2 oxidized [2Fe-2S]-[ferredoxin] + H2O = (2E)-4-hydroxy-3-methylbut-2-enyl diphosphate + 2 reduced [2Fe-2S]-[ferredoxin] + 2 H(+) [RHEA:24488]
  dimethylallyl diphosphate + 2 oxidized [2Fe-2S]-[ferredoxin] + H2O = (2E)-4-hydroxy-3-methylbut-2-enyl diphosphate + 2 reduced [2Fe-2S]-[ferredoxin] + 2 H(+) [RHEA:24825]
Step 1 of 1: 4-hydroxy-3-methylbut-2-enyl diphosphate reductase (EC 1.17.7.4). Genes: ispH1 (CIB50_0002445, A0A7D7Q4I8)
  dimethylallyl diphosphate + 2 oxidized [2Fe-2S]-[ferredoxin] + H2O = (2E)-4-hydroxy-3-methylbut-2-enyl diphosphate + 2 reduced [2Fe-2S]-[ferredoxin] + 2 H(+) [RHEA:24825]
  isopentenyl diphosphate + 2 oxidized [2Fe-2S]-[ferredoxin] + H2O = (2E)-4-hydroxy-3-methylbut-2-enyl diphosphate + 2 reduced [2Fe-2S]-[ferredoxin] + 2 H(+) [RHEA:24488]

Sub-pathway: dimethylallyl diphosphate from isopentenyl diphosphate
Step 1 of 1: isopentenyl-diphosphate Delta-isomerase (EC 5.3.3.2). Genes: idi (KVA01_02990, A0A4Y4D340), idi (CIB50_0000393, A0A7D7Q7P6)
  isopentenyl diphosphate = dimethylallyl diphosphate [RHEA:23284]
